cytokinins 7-N-glucoside biosynthesis

Organism: Quercus suber
Source: CorkoakCyc enzyme list, placed on PMN pathways by enzyme name (computationally predicted pathway/genome database)

Reaction steps:
1. UDP-α-D-glucose + trans-zeatin-O-glucoside => H+ + trans-zeatin-O-glucoside-7-N-glucoside + UDP (EC 2.4.1; RXN-4736)
   enzyme: trans-zeatin-O-glucoside UDP glycosyltransferase, encoded by LOC112040609, LOC111986373
2. UDP-α-D-glucose + cis-zeatin => H+ + cis-zeatin-7-N-glucoside + UDP (EC 2.4.1; RXN-4733)
   enzyme: UDP-glucose:cis-zeatin 7-N-glucosyltransferase, encoded by LOC112040609, LOC111986373
3. UDP-α-D-glucose + kinetin => H+ + kinetin-7-N-glucoside + UDP (EC 2.4.1; RXN-4731)
   enzyme: UDP-glucose:kinetin 7-N-glucosyltransferase, encoded by LOC112040609, LOC111986373
4. UDP-α-D-glucose + benzyladenine => H+ + benzyladenine-7-N-glucoside + UDP (EC 2.4.1; RXN-4729)
   enzyme: UDP-glucose:benzyladenine 7-N-glucosyltransferase, encoded by LOC112040609, LOC111986373
5. UDP-α-D-glucose + N6-dimethylallyladenine => H+ + isopentenyladenine-7-N-glucoside + UDP (EC 2.4.1; RXN-4727)
   enzyme: UDP-glucose:isopentenyladenine 7-N-glucosyltransferase, encoded by LOC112040609, LOC111986373
6. UDP-α-D-glucose + dihydrozeatin => H+ + dihydrozeatin-7-N-glucose + UDP (EC 2.4.1; RXN-4724)
   no enzyme is linked to this step in the database
7. UDP-α-D-glucose + trans-zeatin => H+ + trans-zeatin-7-N-glucoside + UDP (EC 2.4.1; RXN-4721)
   enzyme: UDP-glucose:trans-zeatin 7-N-glucosyltransferase, encoded by LOC112040609, LOC111986373

Genes (2): LOC112040609, LOC111986373

Identifier: PWY-2881
Synonyms: cytokinins conjugates biosynthesis
Pathway class: Cytokinin Biosynthesis; Metabolic Clusters
Evidence in the reference record: experimental
References: PMID 1534621, 15342621

Summary (from the reference record of this pathway):
Several types of cytokinins conjugation exist which render cytokinins inactive. When plants are subjected to high levels of cytokinin application, the major conjugate that forms is the 7-N-glucoside [PMID 15342621]. In contrast to the O-glucosides, the 7-N- and 9-N-glucosides are resistant to glucosidases [PMID 8235622], and this feature, together with their accimilation in the plant, has led to the suggestion that N-glucosylation is involved in detoxification [PMID 15342621].
